# Bacterial invasion of epithelial cells - Nymphalis io (European peacock)
KEGG pathway niq05100
Organism: Nymphalis io (European peacock) (Eukaryotes > Animals > Insects > Lepidoptera)
Projected from a reference pathway through KEGG orthologs, so not all of it need apply to this organism.
Only part of this genome's gene assignments is listed here.
Class: Human Diseases > Infectious disease: bacterial

Many pathogenic bacteria can invade phagocytic and non-phagocytic cells and colonize them intracellularly, then become disseminated to other cells. Invasive bacteria induce their own uptake by non-phagocytic host cells (e.g. epithelial cells) using two mechanisms referred to as zipper model and trigger model. Listeria, Staphylococcus, Streptococcus, and Yersinia are examples of bacteria that enter using the zipper model. These bacteria express proteins on their surfaces that interact with cellular receptors, initiating signalling cascades that result in close apposition of the cellular membrane around the entering bacteria. Shigella and Salmonella are the examples of bacteria entering cells using the trigger model. These bacteria use type III secretion systems to inject protein effectors that interact with the actin cytoskeleton.

Interactions and regulation (reference wiring, genes placed by orthology):
* Key: -> activation, -| inhibition, => induced expression, =| repressed expression, --- binding, -+- dissociation, ..> indirect effect, -/- lost interaction, ... state change.
* arm is linked to alpha-Cat (relation type not given)
* Src64B -> Cortactin; Fak
* Cortactin -> shi
* mys -> Ilk
* Ilk phosphorylates Pax
* Pax -> A1/126770812 [ACTB_G1]/126770813 [ACTB_G1]
* Pi3K21B/Pi3K92E -> Cdc42
* Cdc42 -> 126776625 [WASL]
* 126776625 [WASL] -> Arp2 group (Arp2, Arp3, Arpc5, Arpc4, Arpc3A, Arpc1, Arpc2)
* Arp2 group -> A1/126770812 [ACTB_G1]/126770813 [ACTB_G1]
* Rho1 -> A1/126770812 [ACTB_G1]/126770813 [ACTB_G1]
* Vinc -> A1/126770812 [ACTB_G1]/126770813 [ACTB_G1]

Genes:
* Pi3K92E (126769953): phosphatidylinositol 4,5-bisphosphate 3-kinase catalytic subunit delta isoform [K00922; EC 2.7.1.153]
* shi (126779430): dynamin isoform X1 [K01528; EC 3.6.5.5]
* arm (126769972): catenin beta 1 [K02105]
* Pi3K21B (126771312): LOW QUALITY PROTEIN: phosphatidylinositol 3-kinase regulatory subunit alpha [K02649]
* Rac1 (126770663): ras-related protein Rac1 [K04392]
* Mtl (126772734): ras-related C3 botulinum toxin substrate 1 [K04392]
* RhoL (126777005): ras-like GTP-binding protein RhoL [K04392]
* Cdc42 (126780638): cdc42 homolog [K04393]
* Crk (126777990): adapter molecule Crk [K04438]
* Rho1 (126774800): ras-like GTP-binding protein Rho1 isoform X1 [K04513]
* Chc (126775415): clathrin heavy chain isoform X1 [K04646]
* Cbl (126778451): E3 ubiquitin-protein ligase CBL-B-B isoform X1 [K04707; EC 2.3.2.27]
* alpha-Cat (126779896): catenin alpha isoform X1 [K05691]
* 126770812: actin-5C [K05692]
* 126770813: actin, cytoplasmic A3a [K05692]
* A1 (126777679): actin, muscle [K05692]
* Vinc (126777971): vinculin isoform X1 [K05700]
* Src64B (126774397): tyrosine-protein kinase Src64B isoform X1 [K05704; EC 2.7.10.2]
* mys (126769855): integrin beta-PS [K05719]
* Fak (126777150): focal adhesion kinase 1 isoform X1 [K05725; EC 2.7.10.2]
* Arpc5 (126780899): actin-related protein 2/3 complex subunit 5-B [K05754]
* Arpc4 (126775493): actin-related protein 2/3 complex subunit 4 [K05755]
* Arpc3A (126775633): actin-related protein 2/3 complex subunit 3 [K05756]
* Arpc1 (126774137): actin-related protein 2/3 complex subunit 1A-B [K05757]
* Arpc2 (126771763): probable actin-related protein 2/3 complex subunit 2 [K05758]
* Pax (126769993): paxillin [K05760]
* Cortactin (126776346): src substrate cortactin [K06106]
* Ilk (126774470): integrin-linked protein kinase [K06272; EC 2.7.11.1]
* Shc (126769706): SHC-transforming protein 1 [K06279]
* Ced-12 (126771077): engulfment and cell motility protein 1 [K12366]
* 126781216: caveolin-3-like [K12959]
* PolZ2 (126770512): mitotic spindle assembly checkpoint protein MAD2B [K13728]
* Septin2 (126776838): septin-2 [K16939]
* Septin1 (126775324): septin-1 [K16942]
* Arp2 (126778517): actin-related protein 2 isoform X1 [K17260]
* Arp3 (126775104): actin-related protein 3 [K18584]
* 126776625: actin nucleation-promoting factor WASL-like [K23612]
